Organism: Mus musculus
Source: Rat Genome Database disease ontology annotations
Evidence codes: ISO sequence orthology

Genes annotated directly (1):
- Tnfrsf11a (tumor necrosis factor receptor superfamily, member 11a, NFKB activator): ISO from CTD; ISO from OMIM; ISO from ClinVar PMID:17576681

Disease: autosomal recessive osteopetrosis 7
An osteopetrosis characterized by autosomal recessive inheritance that has material basis in homozygous or compound heterozygous mutation in the TNFRSF11A gene on chromosome 18q21.
Identifier: DOID:0110946
Synonyms: autosomal recessive osteoclast-poor osteopetrosis with hypogammaglobulinemia; autosomal recessive osteopetrosis type 7; OPTB7; osteoclast-poor osteopetrosis with hypogammaglobulinemia; osteopetrosis-hypogammaglobulinemia syndrome
Parent terms: is a autosomal recessive disease; is a osteopetrosis; is a agammaglobulinemia
